Thiamine diphosphate biosynthesis in Maribacter arcticus

Class: Cofactor biosynthesis. Proteins placed by automatic annotation (unreviewed entries).

Sub-pathway: thiamine diphosphate from thiamine phosphate
Step 1 of 1: thiamine-phosphate kinase (EC 2.7.4.16). Genes: thiL (SAMN05660866_01905, A0A1T5BY76)
  thiamine phosphate + ATP = thiamine diphosphate + ADP [RHEA:15913]
